Glutathione biosynthesis in Tsuneonella suprasediminis

Class: Sulfur metabolism. Proteins placed by automatic annotation (unreviewed entries).

Sub-pathway: glutathione from L-cysteine and L-glutamate
Step 2 of 2: glutathione synthase (EC 6.3.2.3). Genes: gshB (D6858_12160, A0A419QZA3)
  gamma-L-glutamyl-L-cysteine + glycine + ATP = glutathione + ADP + phosphate + H(+) [RHEA:13557]
